Molybdopterin biosynthesis in candidate division MSBL1 archaeon SCGC-AAA259B11

Class: Cofactor biosynthesis. Proteins placed by automatic annotation (unreviewed entries).

Member: molybdopterin molybdotransferase (EC 2.10.1.1). Genes: AKJ61_01995 (A0A133U6N0)
  adenylyl-molybdopterin + molybdate = Mo-molybdopterin + AMP + H(+) [RHEA:35047]
Member: GTP 3',8-cyclase (EC 4.1.99.22). Genes: moaA (AKJ61_01985, A0A133U6M9)
  GTP + AH2 + S-adenosyl-L-methionine = (8S)-3',8-cyclo-7,8-dihydroguanosine 5'-triphosphate + 5'-deoxyadenosine + L-methionine + A + H(+) [RHEA:49576]
Other members. Genes: AKJ61_02010 (A0A133U6M6), AKJ61_02000 (A0A133U6P8)
